MapMan bin: Cell cycle organisation > mitosis and meiosis > meiotic recombination > meiotic double strand break initiation > meiotic topoisomerase-VI complex > component b/MTOP6b
Species: Spirodela polyrhiza
Database: MapMan bin assignment (PLAZA 5.0)
Identifier: 13.3.5.2.1.2
Parent bin: Cell cycle organisation > mitosis and meiosis > meiotic recombination > meiotic double strand break initiation > meiotic topoisomerase-VI complex

Genes assigned to this bin (1):
- Spipo19G0014400
